# Cell wall organisation > cellulose > cellulose modification > class-C endo-1,4-beta-glucanase

Organism: Cardamine hirsuta
Source: MapMan bin assignment (PLAZA 5.0)

Genes assigned to this bin (3):
- CARHR038920
- CARHR046540
- CARHR255560

Identifier: 21.1.3.2
Parent bin: Cell wall organisation > cellulose > cellulose modification
